One subsystem of AGORA2 Staphylococcus succinus subsp succinus DSM 14617, a genome-scale metabolic model of Staphylococcus succinus subsp succinus DSM 14617, version 2.01: 34 reactions and 27 genes.

1. (R)-2,3-Dihydroxy-3-methylpentanoate:NADP+ oxidoreductase, EC 1.1.1.86
   (R)-2,3-Dihydroxy-3-methylpentanoate + Nicotinamide adenine dinucleotide phosphate <-> (R)-3-Hydroxy-3-methyl-2-oxopentanoate + proton + Nicotinamide adenine dinucleotide phosphate - reduced  (cytosol)
   Genes: AA913_RS13345

2. (S)-2-Aceto-2-hydroxybutanoate isomerase, EC 1.1.1.86, 5.4.99.3
   (S)-2-Aceto-2-hydroxybutanoate <-> (R)-3-Hydroxy-3-methyl-2-oxopentanoate  (cytosol)
   Genes: AA913_RS13345

3. (S)-2-methylbutanoyl-CoA:enzyme N6-(dihydrolipoyl)lysine S-(2-methylbutanoyl)transferase, EC 2.3.1.168
   2-methylbutanoyl-CoA(4-) + dihydrolipoamide <-> S-(2-Methylbutanoyl)-dihydrolipoamide + Coenzyme A  (cytosol)
   Genes: AA913_RS04745

4. 3-methylbutanoyl-CoA:enzyme N6-(dihydrolipoyl)lysine, EC 2.3.1.168
   dihydrolipoamide + Isovaleryl-CoA <-> S-(2-Methylbutanoyl)-dihydrolipoamide + Coenzyme A  (cytosol)
   Genes: AA913_RS04745

5. LPAMMBT2, EC 1.2.4.4
   2-Methyl-1-hydroxybutyl-TPP + lipoamide <-> S-(2-Methylbutanoyl)-dihydrolipoamide + Thiamine diphosphate  (cytosol)
   Genes: AA913_RS04750 and AA913_RS04755

6. Branched-chain alpha-keto acid dehydrogenase, E1 component, beta subunit (EC 1.2.4.4)
   3-methyl-2-oxobutanoate + proton + Thiamine diphosphate -> 2-Methyl-1-hydroxypropyl-TPP + Carbon dioxide  (cytosol)
   Genes: AA913_RS04755 and AA913_RS04750

7. LPAMMPT, EC 1.2.4.4
   2-Methyl-1-hydroxypropyl-TPP + lipoamide <-> S-(2-Methylpropanoyl)-dihydrolipoamide + Thiamine diphosphate  (cytosol)
   Genes: AA913_RS04750 and AA913_RS04755

8. 2-methylpropanoyl-coa[c]:enzyme N6-(dihydrolipoyl)lysine, EC 2.3.1.168
   dihydrolipoamide + isobutyryl-CoA(4-) <-> S-(2-Methylpropanoyl)-dihydrolipoamide + Coenzyme A  (cytosol)
   Genes: AA913_RS04745

9. 3 methyl 2 oxopentanoate decarboxylase, EC 1.2.4.4
   3-methyl-2-oxopentanoate + proton + Thiamine diphosphate -> 2-Methyl-1-hydroxybutyl-TPP + Carbon dioxide  (cytosol)
   Genes: AA913_RS04755 and AA913_RS04750

10. 4-methyl-2-oxopentanoate decarboxylase, EC 1.2.4.4
   4-methyl-2-oxopentanoate + proton + Thiamine diphosphate -> 3-Methyl-1-hydroxybutyl-TPP + Carbon dioxide  (cytosol)
   Genes: AA913_RS04755 and AA913_RS04750

11. LPAMMBT, EC 1.2.4.4
   3-Methyl-1-hydroxybutyl-TPP + lipoamide <-> S-(3-Methylbutanoyl)-dihydrolipoamide + Thiamine diphosphate  (cytosol)
   Genes: AA913_RS04750 and AA913_RS04755

12. (S)-2-Aceto-2-hydroxybutanoate pyruvate-lyase (carboxylating), EC 2.2.1.6
   2-Oxobutanoate + Hydroxy ethyl Thiamin diphosphate <-> (S)-2-Aceto-2-hydroxybutanoate + Thiamine diphosphate  (cytosol)
   Genes: AA913_RS13335 and AA913_RS13340

13. pyruvatethiamin diphosphate acetaldehydetransferase, EC 2.2.1.6
   proton + Pyruvate + Thiamine diphosphate -> Carbon dioxide + Hydroxy ethyl Thiamin diphosphate  (cytosol)
   Genes: AA913_RS09775 or (AA913_RS13335 and AA913_RS13340) or (AA913_RS02475 and AA913_RS02480)

14. 2-Acetolactate pyruvate-lyase (carboxylating), EC 2.2.1.6
   (S)-2-Acetolactate + Thiamine diphosphate <-> Hydroxy ethyl Thiamin diphosphate + Pyruvate  (cytosol)
   Genes: AA913_RS13335 and AA913_RS13340

15. Lipoamide synthase, EC 1.2.4.1
   S-Acetyldihydrolipoamide + Thiamine diphosphate -> Hydroxy ethyl Thiamin diphosphate + lipoamide  (cytosol)
   Genes: AA913_RS02475 and AA913_RS02480

16. (S)-2-methylbutanoyl-CoA:oxygen 2,3-oxidoreductase, EC 1.3.8.1
   2 2-methylbutanoyl-CoA(4-) + O2 -> 2 2-methylcrotonoyl-CoA(4-) + 2 Water  (cytosol)
   Genes: AA913_RS00495

17. acyl-CoA dehydrogenase (Isobutiryl-CoA), EC 1.3.8.1
   2 isobutyryl-CoA(4-) + O2 -> 2 2-Methylprop-2-enoyl-CoA + 2 Water  (cytosol)
   Genes: AA913_RS00495

18. dihydroxy-acid dehydratase (2,3-dihydroxy-3-methylbutanoate), EC 4.2.1.9
   (R)-2,3-Dihydroxy-3-methylbutanoate -> 3-methyl-2-oxobutanoate + Water  (cytosol)
   Genes: AA913_RS06500 or AA913_RS13330

19. 3-methyl-2-oxobutanoate synthase, EC 2.3.3.13, 4.1.3.12
   3-Carboxy-3-hydroxy-4-methylpentanoate + Coenzyme A + proton <-> 3-methyl-2-oxobutanoate + Acetyl-CoA + Water  (cytosol)
   Genes: AA913_RS13350

20. Valine Transaminase, EC 2.6.1.42, 2.6.1.6
   2-Oxoglutarate + L-valine <-> 3-methyl-2-oxobutanoate + L-glutamate  (cytosol)
   Genes: AA913_RS11110

21. Isoleucine Transaminase, EC 2.6.1.42
   2-Oxoglutarate + L-isoleucine <-> 3-methyl-2-oxopentanoate + L-glutamate  (cytosol)
   Genes: AA913_RS11110

22. Leucine Transaminase, EC 2.6.1.42, 2.6.1.6, 2.6.1.67
   2-Oxoglutarate + L-leucine <-> 4-methyl-2-oxopentanoate + L-glutamate  (cytosol)
   Genes: AA913_RS11110

23. Dihydroxy-acid dehydratase (2,3-dihydroxy-3-methylpentanoate), EC 4.2.1.9
   (R)-2,3-Dihydroxy-3-methylpentanoate -> 3-methyl-2-oxopentanoate + Water  (cytosol)
   Genes: AA913_RS13330 or AA913_RS06500

24. 3 hydroxyisobutyrate dehydrogenase, EC 1.1.1.31
   3-hydroxy-2-methylpropanoate + Nicotinamide adenine dinucleotide -> 2-methyl-3-oxopropanoate + proton + Nicotinamide adenine dinucleotide - reduced  (cytosol)
   Genes: AA913_RS07090 or AA913_RS04205 or AA913_RS01220 or AA913_RS00785

25. methylmalonate-semialdehyde dehydrogenase, EC 1.2.1.27
   2-methyl-3-oxopropanoate + Coenzyme A + Nicotinamide adenine dinucleotide -> Carbon dioxide + Nicotinamide adenine dinucleotide - reduced + Propanoyl-CoA  (cytosol)
   Genes: AA913_RS07205

26. 3-isopropylmalate dehydrogenase (EC 1.1.1.85)
   3-Carboxy-2-hydroxy-4-methylpentanoate + Nicotinamide adenine dinucleotide <-> 3-Carboxy-4-methyl-2-oxopentanoate + proton + Nicotinamide adenine dinucleotide - reduced  (cytosol)
   Genes: AA913_RS13355

27. 3-isopropylmalate dehydratase, EC 4.2.1.33
   3-Carboxy-2-hydroxy-4-methylpentanoate <-> 2-Isopropylmaleate + Water  (cytosol)
   Genes: AA913_RS13365 or AA913_RS13360 or (AA913_RS13365 and AA913_RS13360)

28. 2-isopropylmalate hydratase, EC 4.2.1.33
   2-Isopropylmaleate + Water <-> 3-Carboxy-3-hydroxy-4-methylpentanoate  (cytosol)
   Genes: AA913_RS13365 or AA913_RS13360 or (AA913_RS13360 and AA913_RS13365)

29. ketol-acid reductoisomerase (2,3-dihydroxy-3-methylbutanoate), EC 1.1.1.86
   (R)-2,3-Dihydroxy-3-methylbutanoate + Nicotinamide adenine dinucleotide phosphate <-> (S)-2-Acetolactate + proton + Nicotinamide adenine dinucleotide phosphate - reduced  (cytosol)
   Genes: AA913_RS13345

30. (S)-2-Acetolactate isomerase, EC 5.4.99.3, 1.1.1.86
   (S)-2-Acetolactate <-> 2-Oxo-3-hydroxyisovalerate  (cytosol)
   Genes: AA913_RS13345

31. ketol-acid reductoisomerase (2,3-dihydroxy-3-methylbutanoate), EC 1.1.1.86
   (R)-2,3-Dihydroxy-3-methylbutanoate + Nicotinamide adenine dinucleotide phosphate <-> 2-Oxo-3-hydroxyisovalerate + proton + Nicotinamide adenine dinucleotide phosphate - reduced  (cytosol)
   Genes: AA913_RS13345

32. 2-Methylacetyl-CoA thiolase, EC 2.3.1.16
   2-methylacetoacetyl-CoA(4-) + Coenzyme A -> Acetyl-CoA + Propanoyl-CoA  (cytosol)
   Genes: AA913_RS07085 or AA913_RS01800 or AA913_RS11195

33. methylmalonate-semialdehyde dehydrogenase (malonic semialdehyde), EC 1.2.1.27
   Coenzyme A + 3-oxopropanoate + Nicotinamide adenine dinucleotide -> Acetyl-CoA + Carbon dioxide + Nicotinamide adenine dinucleotide - reduced  (cytosol)
   Genes: AA913_RS07205

34. 3-oxoacid CoA-transferase (Succinyl-CoA: acetoacetate), EC 2.8.3.5
   Acetoacetate + Succinyl-CoA -> Acetoacetyl-CoA + Succinate  (cytosol)
   Genes: AA913_RS10990 or AA913_RS10985

Subsystem: Valine, leucine, and isoleucine metabolism